A KEGG organism pathway
Organism: Agathobacter rectalis ATCC 33656 (Prokaryotes > Bacteria > Clostridia > Agathobacter)
Genes are placed on KEGG's reference pathway by orthology. The organism may not use every step.

[Reactions]
* 1-Acyl-sn-glycerol 3-phosphate => Phosphatidate. Phosphatidate + CoA <=> 1-Acyl-sn-glycerol 3-phosphate + Acyl-CoA (R02241, EC 2.3.1.51). Catalysed by 1-acyl-sn-glycerol-3-phosphate acyltransferase: EUBREC_0547, EUBREC_1703.
* Glycerol => sn-Glycerol 3-phosphate. ATP + Glycerol <=> ADP + sn-Glycerol 3-phosphate (R00847, EC 2.7.1.30). Catalysed by glycerol kinase: EUBREC_2589.
* Acyl phosphate + sn-Glycerol 3-phosphate => 1-Acyl-sn-glycerol 3-phosphate. Acyl phosphate + sn-Glycerol 3-phosphate <=> 1-Acyl-sn-glycerol 3-phosphate + Orthophosphate (R12241, EC 2.3.1.275). Catalysed by acyl phosphate:glycerol-3-phosphate acyltransferase: EUBREC_2286, EUBREC_2008.
* 1,2-Diacyl-sn-glycerol => Phosphatidate. ATP + 1,2-Diacyl-sn-glycerol <=> ADP + Phosphatidate (R02240, EC 2.7.1.107). Catalysed by diacylglycerol kinase (ATP): EUBREC_0664.
* 1,2-Diacyl-sn-glycerol => 3-D-Glucosyl-1,2-diacylglycerol. UDP-glucose + 1,2-Diacyl-sn-glycerol <=> UDP + 3-D-Glucosyl-1,2-diacylglycerol (R02689, EC 2.4.1.315). Catalysed by processive 1,2-diacylglycerol beta-glucosyltransferase: EUBREC_2007.
* 3-D-Glucosyl-1,2-diacylglycerol => Diglucosyldiacylglycerol. 3-D-Glucosyl-1,2-diacylglycerol + UDP-glucose <=> Diglucosyldiacylglycerol + UDP (R04377, EC 2.4.1.315). Catalysed by processive 1,2-diacylglycerol beta-glucosyltransferase: EUBREC_2007.
* Digalactosyl-diacylglycerol => 1,2-Diacyl-3-beta-D-galactosyl-sn-glycerol. Digalactosyl-diacylglycerol + H2O <=> 1,2-Diacyl-3-beta-D-galactosyl-sn-glycerol + D-Galactose (R04470, EC 3.2.1.22). Catalysed by alpha-galactosidase: EUBREC_3387, EUBREC_0489.
* D-Glycerate => 2-Phospho-D-glycerate. D-Glycerate + ATP <=> 2-Phospho-D-glycerate + ADP (R08572, EC 2.7.1.165). Catalysed by glycerate 2-kinase: EUBREC_0522.
* Acyl-[acyl-carrier protein] => Acyl phosphate. Acyl-[acyl-carrier protein] + Orthophosphate <=> Acyl phosphate + Acyl-carrier protein (R12240, EC 2.3.1.274). Catalysed by phosphate acyltransferase: EUBREC_1498.

The pathway described above: Glycerolipid metabolism - Agathobacter rectalis ATCC 33656
KEGG pathway ere00561
Class: Metabolism > Lipid metabolism
